Selenocysteinyl-tRNA(Sec) biosynthesis in Trachymyrmex cornetzi

Class: Aminoacyl-tRNA biosynthesis. Proteins placed by automatic annotation (unreviewed entries).

Sub-pathway: selenocysteinyl-tRNA(Sec) from L-seryl-tRNA(Sec) (archaeal/eukaryal route)
Step 2 of 2: O-phospho-L-seryl-tRNA(Sec):L-selenocysteinyl-tRNA synthase (EC 2.9.1.2). Genes: ALC57_02363 (A0A195EK59)
  O-phospho-L-seryl-tRNA(Sec) + selenophosphate + H2O = L-selenocysteinyl-tRNA(Sec) + 2 phosphate [RHEA:25041]
